# Valine, leucine and isoleucine degradation - Streptomyces parvus
KEGG pathway spaz00280
Organism: Streptomyces parvus (Prokaryotes > Bacteria > Actinomycetota > Streptomyces)
Derived from the reference map by orthology, which does not show that the pathway is active here.
Only part of this genome's gene assignments is listed here.
Class: Metabolism > Amino acid metabolism

Propanoyl-CoA metabolism, propanoyl-CoA => succinyl-CoA (module M00741, partly present):
1. Propanoyl-CoA => (S)-Methylmalonyl-CoA. ATP + Propanoyl-CoA + HCO3- <=> ADP + Orthophosphate + (S)-Methylmalonyl-CoA (R01859, EC 6.4.1.3). Catalysed by acetyl-CoA/propionyl-CoA/long-chain acyl-CoA carboxylase, biotin carboxylase, biotin carboxyl carrier protein: ABXI76_12990.
2. (S)-Methylmalonyl-CoA <=> (R)-Methylmalonyl-CoA. (R)-Methylmalonyl-CoA <=> (S)-Methylmalonyl-CoA (R02765, EC 5.1.99.1). Catalysed by methylmalonyl-CoA/ethylmalonyl-CoA epimerase: mce (ABXI76_10445).
3. (R)-Methylmalonyl-CoA <=> Succinyl-CoA (R00833, EC 5.4.99.2). Catalysed by methylmalonyl-CoA mutase: scpA (ABXI76_35445).

Further reactions:
4-Methyl-2-oxopentanoate + Thiamin diphosphate => 3-Methyl-1-hydroxybutyl-ThPP. 4-Methyl-2-oxopentanoate + Thiamin diphosphate <=> 3-Methyl-1-hydroxybutyl-ThPP + CO2 (R07601, EC 1.2.4.4). Catalysed by 2-oxoisovalerate dehydrogenase E1 component subunit alpha: pdhA (ABXI76_18790), pdhA (ABXI76_18870).
3-Methyl-1-hydroxybutyl-ThPP + Enzyme N6-(lipoyl)lysine <=> [Dihydrolipoyllysine-residue (2-methylpropanoyl)transferase] S-(3-methylbutanoyl)dihydrolipoyllysine + Thiamin diphosphate (R07602, EC 1.2.4.4). Catalysed by 2-oxoisovalerate dehydrogenase E1 component subunit alpha: pdhA.
Enzyme N6-(dihydrolipoyl)lysine => Enzyme N6-(lipoyl)lysine. Enzyme N6-(dihydrolipoyl)lysine + NAD+ <=> Enzyme N6-(lipoyl)lysine + NADH + H+ (R07618, EC 1.8.1.4). Catalysed by dihydrolipoyl dehydrogenase: lpdA (ABXI76_27915).
3-Methyl-2-oxobutanoic acid + Thiamin diphosphate => 2-Methyl-1-hydroxypropyl-ThPP. 3-Methyl-2-oxobutanoic acid + Thiamin diphosphate <=> 2-Methyl-1-hydroxypropyl-ThPP + CO2 (R07599, EC 1.2.4.4). Catalysed by 2-oxoisovalerate dehydrogenase E1 component subunit alpha: pdhA.
2-Methyl-1-hydroxypropyl-ThPP + Enzyme N6-(lipoyl)lysine <=> [Dihydrolipoyllysine-residue (2-methylpropanoyl)transferase] S-(2-methylpropanoyl)dihydrolipoyllysine + Thiamin diphosphate (R07600, EC 1.2.4.4). Catalysed by 2-oxoisovalerate dehydrogenase E1 component subunit alpha: pdhA.
(S)-3-Methyl-2-oxopentanoic acid + Thiamin diphosphate => 2-Methyl-1-hydroxybutyl-ThPP. (S)-3-Methyl-2-oxopentanoic acid + Thiamin diphosphate <=> 2-Methyl-1-hydroxybutyl-ThPP + CO2 (R07603, EC 1.2.4.4). Catalysed by 2-oxoisovalerate dehydrogenase E1 component subunit alpha: pdhA.
Enzyme N6-(lipoyl)lysine + 2-Methyl-1-hydroxybutyl-ThPP => [Dihydrolipoyllysine-residue (2-methylpropanoyl)transferase] S-(2-methylbutanoyl)dihydrolipoyllysine + Thiamin diphosphate. 2-Methyl-1-hydroxybutyl-ThPP + Enzyme N6-(lipoyl)lysine <=> [Dihydrolipoyllysine-residue (2-methylpropanoyl)transferase] S-(2-methylbutanoyl)dihydrolipoyllysine + Thiamin diphosphate (R07604, EC 1.2.4.4). Catalysed by 2-oxoisovalerate dehydrogenase E1 component subunit alpha: pdhA.
2-Methylbut-2-enoyl-CoA => (2S,3S)-3-Hydroxy-2-methylbutanoyl-CoA. (2S,3S)-3-Hydroxy-2-methylbutanoyl-CoA <=> 2-Methylbut-2-enoyl-CoA + H2O (R04204, EC 4.2.1.17). Catalysed by 3-hydroxyacyl-CoA dehydrogenase / enoyl-CoA hydratase / 3-hydroxybutyryl-CoA epimerase: ABXI76_03440.
(2S,3S)-3-Hydroxy-2-methylbutanoyl-CoA <=> 2-Methylacetoacetyl-CoA. (2S,3S)-3-Hydroxy-2-methylbutanoyl-CoA + NAD+ <=> 2-Methylacetoacetyl-CoA + NADH + H+ (R04203, EC 1.1.1.35). Catalysed by 3-hydroxyacyl-CoA dehydrogenase / enoyl-CoA hydratase / 3-hydroxybutyryl-CoA epimerase: ABXI76_03440.
2-Methylacetoacetyl-CoA => Propanoyl-CoA + Acetyl-CoA. Propanoyl-CoA + Acetyl-CoA <=> CoA + 2-Methylacetoacetyl-CoA (R00927, EC 2.3.1.16). Catalysed by acetyl-CoA acyltransferase: ABXI76_27035.
Acetyl-CoA <=> Acetoacetyl-CoA. 2 Acetyl-CoA <=> CoA + Acetoacetyl-CoA (R00238, EC 2.3.1.16). Catalysed by acetyl-CoA acyltransferase: ABXI76_27035.
2-Methylprop-2-enoyl-CoA => (S)-3-Hydroxyisobutyryl-CoA. 2-Methylprop-2-enoyl-CoA + H2O <=> (S)-3-Hydroxyisobutyryl-CoA (R04224, EC 4.2.1.17). Catalysed by 3-hydroxyacyl-CoA dehydrogenase / enoyl-CoA hydratase / 3-hydroxybutyryl-CoA epimerase: ABXI76_03440.
(S)-3-Hydroxyisobutyrate <=> (S)-Methylmalonate semialdehyde. (S)-3-Hydroxyisobutyrate + NAD+ <=> (S)-Methylmalonate semialdehyde + NADH + H+ (R05066, EC 1.1.1.31). Catalysed by 3-hydroxyisobutyrate dehydrogenase: mmsB (ABXI76_04850).
(S)-Methylmalonate semialdehyde => Methylmalonate. (S)-Methylmalonate semialdehyde + NAD+ + H2O <=> Methylmalonate + NADH + H+ (R03869, EC 1.2.1.3). Catalysed by aldehyde dehydrogenase (NAD+): ABXI76_13035, ABXI76_20450, ABXI76_27070.
3-Methylcrotonyl-CoA <=> 3-Hydroxyisovaleryl-CoA. 3-Hydroxyisovaleryl-CoA <=> 3-Methylcrotonyl-CoA + H2O (R04137, EC 4.2.1.17). Catalysed by 3-hydroxyacyl-CoA dehydrogenase / enoyl-CoA hydratase / 3-hydroxybutyryl-CoA epimerase: ABXI76_03440.
Acetoacetate => Acetoacetyl-CoA. ATP + Acetoacetate + CoA <=> AMP + Diphosphate + Acetoacetyl-CoA (R01357, EC 6.2.1.16). Catalysed by acetoacetyl-CoA synthetase: ABXI76_31945.
L-3-Aminoisobutanoate <=> (S)-Methylmalonate semialdehyde. L-3-Aminoisobutanoate + 2-Oxoglutarate <=> (S)-Methylmalonate semialdehyde + L-Glutamate (R04188, EC 2.6.1.22). Catalysed by 4-aminobutyrate aminotransferase / (S)-3-amino-2-methylpropionate transaminase / 5-aminovalerate transaminase: gabT (ABXI76_08800).
